Ubiquinone biosynthesis in Prescottella equi DSSKP-R-001

Genome GCF_003013675.1 (Actinomycetota); 4 of 9 orthologous groups present.

- UbiA, 4-hydroxybenzoate polyprenyltransferase (COG0382; EC 2.5.1.39): C7H75_RS00925 (WP_005516321.1, 301 aa)
  an all-trans-polyprenyl diphosphate + 4-hydroxybenzoate = a 4-hydroxy-3-(all-trans-polyprenyl)benzoate + diphosphate
- UbiH, 2-polyprenyl-6-methoxyphenol hydroxylase (COG0654; EC 1.14.13.240): C7H75_RS00215 (WP_022593217.1, 339 aa), C7H75_RS13940 (WP_022596341.1, 388 aa), C7H75_RS15905 (WP_106851578.1, 574 aa), C7H75_RS17625 (WP_005518674.1, 395 aa), C7H75_RS21355 (WP_084955398.1, 475 aa), C7H75_RS21685 (WP_106851819.1, 403 aa), C7H75_RS22860 (WP_106851871.1, 638 aa)
  a 2-(all-trans-polyprenyl)phenol + NADPH + O2 + H(+) = a 3-(all-trans-polyprenyl)benzene-1,2-diol + NADP(+) + H2O
- AarF, Probable protein kinase of UbiI (COG0661): C7H75_RS17155 (WP_106851630.1, 447 aa), C7H75_RS19855 (WP_022597603.1, 457 aa)
- UbiG, 2-polyprenyl-6-hydroxyphenol methylase (COG2227; EC 2.1.1.222): C7H75_RS01740 (WP_106851970.1, 279 aa), C7H75_RS04045 (WP_081121564.1, 212 aa), C7H75_RS07530 (WP_084968338.1, 195 aa), C7H75_RS16675 (WP_172504537.1, 289 aa), C7H75_RS18905 (WP_005518303.1, 267 aa), C7H75_RS21120 (WP_081205918.1, 203 aa), C7H75_RS21235 (WP_037085975.1, 251 aa)
  a 3-(all-trans-polyprenyl)benzene-1,2-diol + S-adenosyl-L-methionine = a 2-methoxy-6-(all-trans-polyprenyl)phenol + S-adenosyl-L-homocysteine + H(+)
Not found in this genome: UbiC (COG3161), UbiD (COG0043), UbiX (COG0163), COQ7 (COG2941), COQ4 (COG5031)
